A KEGG organism pathway
Organism: Leclercia sp. W17 (Prokaryotes > Bacteria > Enterobacteria > Leclercia)
Genes are placed on KEGG's reference pathway by orthology. The organism may not use every step.

Reaction sequence 1
Step 1: Phosphoenolpyruvate + CO2 => Oxaloacetate. Orthophosphate + Oxaloacetate <=> H2O + Phosphoenolpyruvate + CO2 (R00345, EC 4.1.1.31). Catalysed by phosphoenolpyruvate carboxylase: DVA44_23030.
Step 2: Oxaloacetate => (S)-Malate. (S)-Malate + NAD+ <=> Oxaloacetate + NADH + H+ (R00342, EC 1.1.1.37). Catalysed by malate dehydrogenase: DVA44_02500.

Reaction sequence 2 (genes listed for only part of it)
Step 1: CO2 + D-Ribulose 1,5-bisphosphate => 3-Phospho-D-glycerate. Reaction R00024. No gene is listed for this step.
Step 2: 3-Phospho-D-glycerate => 3-Phospho-D-glyceroyl phosphate. ATP + 3-Phospho-D-glycerate <=> ADP + 3-Phospho-D-glyceroyl phosphate (R01512, EC 2.7.2.3). Catalysed by phosphoglycerate kinase: DVA44_04085.
Step 3: 3-Phospho-D-glyceroyl phosphate => D-Glyceraldehyde 3-phosphate. D-Glyceraldehyde 3-phosphate + Orthophosphate + NAD+ <=> 3-Phospho-D-glyceroyl phosphate + NADH + H+ (R01061, EC 1.2.1.12). Catalysed by glyceraldehyde 3-phosphate dehydrogenase (phosphorylating): gap (DVA44_11070), DVA44_14355.
Step 4: D-Glyceraldehyde 3-phosphate <=> Glycerone phosphate (R01015, EC 5.3.1.1). Catalysed by triosephosphate isomerase (TIM): DVA44_23155.
Step 5: D-Glyceraldehyde 3-phosphate + Glycerone phosphate => D-Fructose 1,6-bisphosphate. D-Fructose 1,6-bisphosphate <=> Glycerone phosphate + D-Glyceraldehyde 3-phosphate (R01068, EC 4.1.2.13). Catalysed by fructose-bisphosphate aldolase, class II: DVA44_04090, DVA44_22170; fructose-bisphosphate aldolase, class I: DVA44_07680.
Step 6: D-Fructose 1,6-bisphosphate => D-Fructose 6-phosphate. D-Fructose 1,6-bisphosphate + H2O <=> D-Fructose 6-phosphate + Orthophosphate (R00762, EC 3.1.3.11). Catalysed by fructose-1,6-bisphosphatase II: glpX (DVA44_23135); fructose-1,6-bisphosphatase I: DVA44_21450.
Step 7: D-Fructose 6-phosphate + D-Glyceraldehyde 3-phosphate <=> D-Erythrose 4-phosphate + D-Xylulose 5-phosphate (R01067, EC 2.2.1.1). Catalysed by transketolase: tkt (DVA44_04070), DVA44_05255, DVA44_05260, tkt (DVA44_06365), DVA44_18035, DVA44_18040.
Step 8: D-Erythrose 4-phosphate + Glycerone phosphate => Sedoheptulose 1,7-bisphosphate. Sedoheptulose 1,7-bisphosphate <=> Glycerone phosphate + D-Erythrose 4-phosphate (R01829, EC 4.1.2.13). Catalysed by fructose-bisphosphate aldolase, class II: DVA44_04090, DVA44_22170; fructose-bisphosphate aldolase, class I: DVA44_07680.
Step 9: From the product of step 7: D-Erythrose 4-phosphate + D-Fructose 6-phosphate => Sedoheptulose 7-phosphate + D-Glyceraldehyde 3-phosphate. Sedoheptulose 7-phosphate + D-Glyceraldehyde 3-phosphate <=> D-Erythrose 4-phosphate + D-Fructose 6-phosphate (R08575, EC 2.2.1.2). Catalysed by transaldolase: tal (DVA44_06370), tal (DVA44_20485).
Step 10: From the product of step 8: Sedoheptulose 1,7-bisphosphate => Sedoheptulose 7-phosphate. Reaction R01845. No gene is listed for this step.
Step 11: Sedoheptulose 7-phosphate + D-Glyceraldehyde 3-phosphate <=> D-Ribose 5-phosphate + D-Xylulose 5-phosphate (R01641, EC 2.2.1.1). Catalysed by transketolase: tkt, DVA44_05255, DVA44_05260, DVA44_18035, DVA44_18040.
Step 12: D-Ribose 5-phosphate <=> D-Ribulose 5-phosphate (R01056, EC 5.3.1.6). Catalysed by ribose 5-phosphate isomerase A: DVA44_04115.
Step 13: From the product of step 11: D-Xylulose 5-phosphate => D-Ribulose 5-phosphate. D-Ribulose 5-phosphate <=> D-Xylulose 5-phosphate (R01529, EC 5.1.3.1). Catalysed by ribulose-phosphate 3-epimerase: DVA44_01790.
Step 14: D-Ribulose 5-phosphate => D-Ribulose 1,5-bisphosphate. ATP + D-Ribulose 5-phosphate <=> ADP + D-Ribulose 1,5-bisphosphate (R01523, EC 2.7.1.19). Catalysed by phosphoribulokinase: DVA44_01880.

Further reactions
* Oxaloacetate => Phosphoenolpyruvate. ATP + Oxaloacetate <=> ADP + Phosphoenolpyruvate + CO2 (R00341, EC 4.1.1.49). Catalysed by phosphoenolpyruvate carboxykinase (ATP): pckA (DVA44_01700).
* (S)-Malate <=> Pyruvate + CO2. (S)-Malate + NADP+ <=> Pyruvate + CO2 + NADPH + H+ (R00216, EC 1.1.1.40). Catalysed by malate dehydrogenase (oxaloacetate-decarboxylating)(NADP+): DVA44_06380.

This pathway is Carbon fixation in photosynthetic organisms - Leclercia sp. W17.
KEGG pathway lee00710
Class: Metabolism > Energy metabolism

Modules complete in this genome
* CAM (Crassulacean acid metabolism), dark (M00168)
